A KEGG organism pathway
Organism: Borreliella valaisiana (Prokaryotes > Bacteria > Spirochaetota > Borreliella)
The steps and any description are KEGG's general ones. This genome's genes are matched to them by orthology.

[Reaction sequence 1]
1) Glycerone phosphate <=> D-Glyceraldehyde 3-phosphate. D-Glyceraldehyde 3-phosphate <=> Glycerone phosphate (R01015, EC 5.3.1.1). Catalysed by triosephosphate isomerase (TIM): tpiA (P613_00275).
2) D-Glyceraldehyde 3-phosphate <=> 3-Phospho-D-glyceroyl phosphate. D-Glyceraldehyde 3-phosphate + Orthophosphate + NAD+ <=> 3-Phospho-D-glyceroyl phosphate + NADH + H+ (R01061, EC 1.2.1.12). Catalysed by glyceraldehyde 3-phosphate dehydrogenase (phosphorylating): P613_00285.
3) 3-Phospho-D-glyceroyl phosphate <=> 3-Phospho-D-glycerate. ATP + 3-Phospho-D-glycerate <=> ADP + 3-Phospho-D-glyceroyl phosphate (R01512, EC 2.7.2.3). Catalysed by phosphoglycerate kinase: pgk (P613_00280).
4) 3-Phospho-D-glycerate <=> 2-Phospho-D-glycerate. 2-Phospho-D-glycerate <=> 3-Phospho-D-glycerate (R01518, EC 5.4.2.11). Catalysed by 2,3-bisphosphoglycerate-dependent phosphoglycerate mutase: gpmA (P613_03365).
5) 2-Phospho-D-glycerate <=> Phosphoenolpyruvate. 2-Phospho-D-glycerate <=> Phosphoenolpyruvate + H2O (R00658, EC 4.2.1.11). Catalysed by enolase 1/2/3: eno (P613_01700).
6) Phosphoenolpyruvate => Pyruvate. ATP + Pyruvate <=> ADP + Phosphoenolpyruvate (R00200, EC 2.7.1.40). Catalysed by pyruvate kinase: P613_01755.

[Reaction sequence 2 (genes listed for only part of it)]
1) alpha-D-Glucose => alpha-D-Glucose 6-phosphate. Reaction R01786 or R02189 or R09085. No gene is listed for this step.
2) alpha-D-Glucose 6-phosphate <=> D-Fructose 6-phosphate (R13199, EC 5.3.1.9). Catalysed by glucose-6-phosphate isomerase: pgi (P613_03730).
3) D-Fructose 6-phosphate => D-Fructose 1,6-bisphosphate. ATP + D-Fructose 6-phosphate <=> ADP + D-Fructose 1,6-bisphosphate (R00756, EC 2.7.1.11). Catalysed by 6-phosphofructokinase 1: P613_03715.
4) D-Fructose 1,6-bisphosphate <=> Glycerone phosphate + D-Glyceraldehyde 3-phosphate (R01068, EC 4.1.2.13). Catalysed by fructose-bisphosphate aldolase, class II: P613_02255.
5) Glycerone phosphate <=> D-Glyceraldehyde 3-phosphate. Reaction R01015 (tpiA), as in step 1 of reaction sequence 1.
6) D-Glyceraldehyde 3-phosphate <=> 3-Phospho-D-glyceroyl phosphate. Reaction R01061 (P613_00285), as in step 2 of reaction sequence 1.
7) 3-Phospho-D-glyceroyl phosphate <=> 3-Phospho-D-glycerate. Reaction R01512 (pgk), as in step 3 of reaction sequence 1.
8) 3-Phospho-D-glycerate <=> 2-Phospho-D-glycerate. Reaction R01518 (gpmA), as in step 4 of reaction sequence 1.
9) 2-Phospho-D-glycerate <=> Phosphoenolpyruvate. Reaction R00658 (eno), as in step 5 of reaction sequence 1.
10) Phosphoenolpyruvate => Pyruvate. Reaction R00200 (P613_01755), as in step 6 of reaction sequence 1.

[Further reactions]
* alpha-D-Glucose 6-phosphate <=> beta-D-Glucose 6-phosphate (R02739, EC 5.3.1.9). Catalysed by glucose-6-phosphate isomerase: pgi.
* alpha-D-Glucose 6-phosphate <=> beta-D-Fructose 6-phosphate (R02740, EC 5.3.1.9). Catalysed by glucose-6-phosphate isomerase: pgi.
* D-Fructose 6-phosphate <=> D-Fructose 1,6-bisphosphate. Diphosphate + D-Fructose 6-phosphate <=> Orthophosphate + D-Fructose 1,6-bisphosphate (R00764, EC 2.7.1.90). Catalysed by diphosphate-dependent phosphofructokinase: P613_00100.
* (S)-Lactate <=> Pyruvate. (S)-Lactate + NAD+ <=> Pyruvate + NADH + H+ (R00703, EC 1.1.1.27). Catalysed by L-lactate dehydrogenase: ldh (P613_00435).
* D-Glucose 1-phosphate <=> alpha-D-Glucose 6-phosphate (R00959, EC 5.4.2.2). Catalysed by phosphoglucomutase: P613_00020.
* D-Glucose => alpha-D-Glucose 6-phosphate. Protein N(pi)-phospho-L-histidine + D-Glucose <=> Protein histidine + alpha-D-Glucose 6-phosphate (R02738, EC 2.7.1.199). Catalysed by sugar PTS system EIIA component: P613_02830; maltose/glucose PTS system EIICB component: P613_00580, P613_03300, P613_04425.
* Salicin => Salicin 6-phosphate. Protein N(pi)-phospho-L-histidine + Salicin <=> Protein histidine + Salicin 6-phosphate (R04394, EC 2.7.1.-). Catalysed by sugar PTS system EIIA component: P613_02830.
* Arbutin => Arbutin 6-phosphate. Protein N(pi)-phospho-L-histidine + Arbutin <=> Protein histidine + Arbutin 6-phosphate (R05132, EC 2.7.1.-). Catalysed by sugar PTS system EIIA component: P613_02830.

This pathway is Glycolysis / Gluconeogenesis - Borreliella valaisiana.
KEGG pathway bvt00010
Class: Metabolism > Carbohydrate metabolism

[Modules complete in this genome]
* Glycolysis, core module involving three-carbon compounds (M00002)
